Organism: Jeotgalibacillus salarius. Proteins placed by automatic annotation (unreviewed entries).

Sub-pathway: AMP from IMP
Step 1 of 2: adenylosuccinate synthase (EC 6.3.4.4). Genes: purA (E2626_07710, A0A4Y8LFP6)
  IMP + L-aspartate + GTP = N(6)-(1,2-dicarboxyethyl)-AMP + GDP + phosphate + 2 H(+) [RHEA:15753]
Step 2 of 2: adenylosuccinate lyase (EC 4.3.2.2). Genes: purB (E2626_16095, A0A4Y8L7R4)
  N(6)-(1,2-dicarboxyethyl)-AMP = fumarate + AMP [RHEA:16853]
  (2S)-2-[5-amino-1-(5-phospho-beta-D-ribosyl)imidazole-4-carboxamido]succinate = 5-amino-1-(5-phospho-beta-D-ribosyl)imidazole-4-carboxamide + fumarate [RHEA:23920]

Pathway: AMP biosynthesis via de novo pathway (purine metabolism) in Jeotgalibacillus salarius.
